Organism: Mus musculus (translated from human by orthology)

Regulation collected from pathway and interaction resources:
Binding partners, no direction known: Amotl2 [HPRD, SPIKE; PMID 16189514]; Gnb1 [HINT, HPRD; PMID 12782285, 16301321, 7665596]; Zhx1 [HPRD, SPIKE; PMID 16169070, 16713569]

Target: Gng11
Identifier: P61953
Protein name: Guanine nucleotide-binding protein G(I)/G(S)/G(O) subunit gamma-11